Lysine biosynthesis in Bacillus niacini NBRC 15566
Subsystem of EMBL GEMs Bacillus niacini NBRC 15566, a genome-scale metabolic model of Bacillus niacini NBRC 15566. It holds 3 reactions and 3 genes.
The model file names no subsystems; reactions are grouped by the subsystem or pathway that their identifiers have in BiGG, VMH, KEGG or MetaCyc, so a group may be only a fragment of its pathway.

1. L-2,3,4,5-tetrahydrodipicolinate N2-acetyltransferase, EC 2.3.1.89
   Acetyl-CoA + H2O + 2,3,4,5-Tetrahydrodipicolinate => CoA + N-Acetyl-L-2-amino-6-oxopimelate  (cytosol)
   Genes: ACN6MT_RS09460 [WP_063252053_1]

2. E N-acetyl-L,L-diaminopimelate aminotransferase, EC 2.6.1.-
   L-Glutamate + N-Acetyl-L-2-amino-6-oxopimelate <=> 2-Oxoglutarate + N6-Acetyl-LL-2,6-diaminoheptanedioate  (cytosol)
   Genes: WP_063254521.1

3. N-acetyl-L,L-diaminopimelate deacetylase, EC 3.5.1.47
   H2O + N6-Acetyl-LL-2,6-diaminoheptanedioate <=> LL-2,6-Diaminoheptanedioate + Acetate  (cytosol)
   Genes: WP_063255285.1

Genes: WP_063254521.1, WP_063255285.1, ACN6MT_RS09460